Organism: Populus trichocarpa
Source: PlantGSEA

Genes (1):
- Potri.006G222000

Gene set: KEGG_PEROXIN-10
peroxin-10
